Lysine degradation in Bianquea renquensis
Subsystem of 2763661.3 (emmamglass/ProbioticsAndWomensHealth), a genome-scale metabolic model of Bianquea renquensis. It holds 4 reactions and 2 genes.
The model file names no subsystems; reactions are grouped by the subsystem or pathway that their identifiers have in BiGG, VMH, KEGG or MetaCyc, so a group may be only a fragment of its pathway.
Identifiers like byl:A4V09_11595 are KEGG genes, often of other species, which seem to stand in for this genome's matching genes.

1. Crotonyl-Coa Reductase (Nad+), EC 1.3.1.44, 1.3.8.1
   NAD + Butyryl-CoA <-> NADH + H+ + Crotonyl-CoA  (cytosol)
   Genes: byl:A4V09_11595

2. 2,5-Diaminohexanoate:NAD+ oxidoreductase (deaminating), EC 1.4.1.12
   2,5-Diaminohexanoate + H2O + NAD <-> 2-Amino-5-oxohexanoate + NADH + NH3 + H+  (cytosol)
   Genes: csh:Closa_0973

3. 2,5-Diaminohexanoate:NADP+ oxidoreductase (deaminating), EC 1.4.1.12
   H2O + NADP + 2,5-Diaminohexanoate <-> NADPH + NH3 + H+ + 2-Amino-5-oxohexanoate  (cytosol)
   Genes: csh:Closa_0973

4. L-2-Aminoadipate-6-semialdehyde:NADP+ 6-oxidoreductase, EC 1.2.1.31
   H2O + NADP + 2-Aminoadipate 6-semialdehyde <-> NADPH + 2 H+ + L-2-Aminoadipate  (cytosol)